Organism: Psittacicella gerlachiana. Proteins placed by automatic annotation (unreviewed entries).

Sub-pathway: isopentenyl diphosphate from 1-deoxy-D-xylulose 5-phosphate
Step 1 of 6: 1-deoxy-D-xylulose-5-phosphate reductoisomerase (EC 1.1.1.267). Genes: dxr (CKF59_05060, A0A3A1YBX9)
  2-C-methyl-D-erythritol 4-phosphate + NADP(+) = 1-deoxy-D-xylulose 5-phosphate + NADPH + H(+) [RHEA:13717]
Step 2 of 6: 2-C-methyl-D-erythritol 4-phosphate cytidylyltransferase (EC 2.7.7.60). Genes: ispD (CKF59_00745, A0A3A1YR30)
  2-C-methyl-D-erythritol 4-phosphate + CTP + H(+) = 4-CDP-2-C-methyl-D-erythritol + diphosphate [RHEA:13429]
Step 4 of 6: 2-C-methyl-D-erythritol 2,4-cyclodiphosphate synthase (EC 4.6.1.12). Genes: ispF (CKF59_07655, A0A3A1XZL1)
  4-CDP-2-C-methyl-D-erythritol 2-phosphate = 2-C-methyl-D-erythritol 2,4-cyclic diphosphate + CMP [RHEA:23864]
Step 5 of 6: (E)-4-hydroxy-3-methylbut-2-enyl-diphosphate synthase (flavodoxin) (EC 1.17.7.3). Genes: ispG (CKF59_00450, A0A3A1YP05)
  (2E)-4-hydroxy-3-methylbut-2-enyl diphosphate + oxidized [flavodoxin] + H2O + 2 H(+) = 2-C-methyl-D-erythritol 2,4-cyclic diphosphate + reduced [flavodoxin] [RHEA:43604]
Step 6 of 6: 4-hydroxy-3-methylbut-2-enyl diphosphate reductase (EC 1.17.7.4). Genes: ispH (CKF59_06460, A0A3A1Y509)
  dimethylallyl diphosphate + 2 oxidized [2Fe-2S]-[ferredoxin] + H2O = (2E)-4-hydroxy-3-methylbut-2-enyl diphosphate + 2 reduced [2Fe-2S]-[ferredoxin] + 2 H(+) [RHEA:24825]
  isopentenyl diphosphate + 2 oxidized [2Fe-2S]-[ferredoxin] + H2O = (2E)-4-hydroxy-3-methylbut-2-enyl diphosphate + 2 reduced [2Fe-2S]-[ferredoxin] + 2 H(+) [RHEA:24488]

Pathway: isopentenyl diphosphate biosynthesis via DXP pathway (isoprenoid biosynthesis) in Psittacicella gerlachiana.
